Methane metabolism - Leptospira santarosai
KEGG pathway lst00680
Organism: Leptospira santarosai (Prokaryotes > Bacteria > Spirochaetota > Leptospira)
Genes are placed on KEGG's reference pathway by orthology. The organism may not use every step.
Class: Metabolism > Energy metabolism

[Serine biosynthesis, glycerate-3P => serine (module M00020, complete in this genome)]
1. 3-Phospho-D-glycerate => 3-Phosphonooxypyruvate. 3-Phospho-D-glycerate + NAD+ <=> 3-Phosphonooxypyruvate + NADH + H+ (R01513, EC 1.1.1.95). Catalysed by D-3-phosphoglycerate dehydrogenase / 2-oxoglutarate reductase: LSS_09878.
2. 3-Phosphonooxypyruvate => O-Phospho-L-serine. O-Phospho-L-serine + 2-Oxoglutarate <=> 3-Phosphonooxypyruvate + L-Glutamate (R04173, EC 2.6.1.52). Catalysed by phosphoserine aminotransferase: LSS_07734.
3. O-Phospho-L-serine => L-Serine. O-Phospho-L-serine + H2O <=> L-Serine + Orthophosphate (R00582, EC 3.1.3.3). Catalysed by phosphoserine phosphatase: LSS_09514.

[Further reactions]
- Glycine => L-Serine. 5,10-Methylenetetrahydrofolate + Glycine + H2O <=> Tetrahydrofolate + L-Serine (R00945, EC 2.1.2.1). Catalysed by glycine hydroxymethyltransferase: glyA (LSS_03399).
- 2-Phospho-D-glycerate <=> Phosphoenolpyruvate. 2-Phospho-D-glycerate <=> Phosphoenolpyruvate + H2O (R00658, EC 4.2.1.11). Catalysed by enolase 1/2/3: eno (LSS_12182).
- Oxaloacetate => (S)-Malate. (S)-Malate + NAD+ <=> Oxaloacetate + NADH + H+ (R00342, EC 1.1.1.37). Catalysed by malate dehydrogenase: LSS_09479.
- Acetate <=> Acetyl-CoA. ATP + Acetate + CoA <=> AMP + Diphosphate + Acetyl-CoA (R00235, EC 6.2.1.1). Catalysed by acetyl-CoA synthetase: LSS_05915.
- (2R)-3-Sulfolactate => 3-Sulfopyruvate. (2R)-3-Sulfolactate + NAD+ <=> 3-Sulfopyruvate + NADH + H+ (R07136, EC 1.1.1.37). Catalysed by malate dehydrogenase: LSS_09479.
- Glycerone phosphate <=> D-Fructose 1,6-bisphosphate. D-Fructose 1,6-bisphosphate <=> Glycerone phosphate + D-Glyceraldehyde 3-phosphate (R01068, EC 4.1.2.13). Catalysed by fructose-bisphosphate aldolase, class I: LSS_19193.
- D-Fructose 1,6-bisphosphate => D-Fructose 6-phosphate. D-Fructose 1,6-bisphosphate + H2O <=> D-Fructose 6-phosphate + Orthophosphate (R00762, EC 3.1.3.11). Catalysed by fructose-1,6-bisphosphatase I: LSS_13574.
- D-Fructose 6-phosphate => D-Fructose 1,6-bisphosphate. ATP + D-Fructose 6-phosphate <=> ADP + D-Fructose 1,6-bisphosphate (R00756, EC 2.7.1.11). Catalysed by 6-phosphofructokinase 1: LSS_07619.
- L-Serine => 5,10-Methylenetetrahydromethanopterin. L-Serine + 5,6,7,8-Tetrahydromethanopterin <=> 5,10-Methylenetetrahydromethanopterin + Glycine + H2O (R09099, EC 2.1.2.1). Catalysed by glycine hydroxymethyltransferase: glyA.

[Modules complete in this genome]
- Serine biosynthesis, glycerate-3P => serine (M00020)
